DTDP-L-rhamnose biosynthesis in Paenibacillus albus

Class: Carbohydrate biosynthesis. Proteins placed by automatic annotation (unreviewed entries).

Member: dTDP-4-dehydrorhamnose 3,5-epimerase (EC 5.1.3.13). Genes: rfbC (EJC50_07175, A0A3Q8X3B2)
  dTDP-4-dehydro-6-deoxy-alpha-D-glucose = dTDP-4-dehydro-beta-L-rhamnose [RHEA:16969]
Other members. Genes: rfbD (EJC50_07185, A0A3S9A172), EJC50_12255 (A0A3S9A3P2), EJC50_26120 (A0A3S9AAQ4)
